Proline degradation in Natranaerofaba carboxydovora ANCO1

Genome GCF_022539405.1 (Clostridia); 1 of 2 orthologous groups present.

- AdhE, Succinate-semialdehyde dehydrogenase (COG1012; EC 1.2.1.16): ACONDI_RS01040 (WP_241079648.1, 506 aa)
  (1) succinate semialdehyde + NADP(+) + H2O = succinate + NADPH + 2 H(+). (2) succinate semialdehyde + NAD(+) + H2O = succinate + NADH + 2 H(+)
Not found in this genome: PutA (COG0506)
